Organism: Acinetobacter silvestris. Proteins placed by automatic annotation (unreviewed entries).

Sub-pathway: 2-oxobutanoate from L-threonine
Step 1 of 1: threonine ammonia-lyase (EC 4.3.1.19). Genes: ilvA (B9T28_09980, A0A1Y3CGT9)
  L-threonine = 2-oxobutanoate + NH4(+) [RHEA:22108]

Sub-pathway: L-isoleucine from 2-oxobutanoate
Step 1 of 4: acetolactate synthase (EC 2.2.1.6). Genes: B9T28_01870 (A0A1Y3CJV7), B9T28_01865 (A0A1Y3CLP9)
  2 pyruvate + H(+) = (2S)-2-acetolactate + CO2 [RHEA:25249]
Step 2 of 4: ketol-acid reductoisomerase (NADP(+)) (EC 1.1.1.86); ketol-acid reductoisomerase [NAD(P)(+)] (EC 1.1.1.383). Genes: ilvC (B9T28_01860, A0A1Y3CMH5)
  (2R)-2,3-dihydroxy-3-methylbutanoate + NADP(+) = (2S)-2-acetolactate + NADPH + H(+) [RHEA:22068]
  (2R,3R)-2,3-dihydroxy-3-methylpentanoate + NADP(+) = (S)-2-ethyl-2-hydroxy-3-oxobutanoate + NADPH + H(+) [RHEA:13493]
Step 3 of 4: dihydroxy-acid dehydratase (EC 4.2.1.9). Genes: ilvD (B9T28_12395, A0A1Y3CEG3)
  (2R)-2,3-dihydroxy-3-methylbutanoate = 3-methyl-2-oxobutanoate + H2O [RHEA:24809]
  (2R,3R)-2,3-dihydroxy-3-methylpentanoate = (S)-3-methyl-2-oxopentanoate + H2O [RHEA:27694]
Step 4 of 4: branched-chain-amino-acid transaminase (EC 2.6.1.42). Genes: ilvE (B9T28_01630, A0A1Y3CME0)
  L-leucine + 2-oxoglutarate = 4-methyl-2-oxopentanoate + L-glutamate [RHEA:18321]
  L-valine + 2-oxoglutarate = 3-methyl-2-oxobutanoate + L-glutamate [RHEA:24813]
  L-isoleucine + 2-oxoglutarate = (S)-3-methyl-2-oxopentanoate + L-glutamate [RHEA:24801]

Pathway: L-isoleucine biosynthesis (amino-acid biosynthesis) in Acinetobacter silvestris.
